One subsystem of 2494701.30 (emmamglass/ProbioticsAndWomensHealth), a genome-scale metabolic model of Enterobacter chengduensis: 22 reactions and 38 genes.
The model file names no subsystems; reactions are grouped by the subsystem or pathway that their identifiers have in BiGG, VMH, KEGG or MetaCyc, so a group may be only a fragment of its pathway.
Gene identifiers with a prefix, such as pla:Plav_0286, appear to be sequence matches in KEGG and can belong to other species.

1. L-Arogenate hydro-lyase (decarboxylating), EC 4.2.1.51, 4.2.1.91
   Pretyrosine + H+ → L-Phenylalanine + H2O + CO2  (cytosol)
   Genes: pla:Plav_0286 or peg:E5R92_00700 or rhz:RHPLAN_60260 or bra:BRADO3810 or echg:FY206_18595 or lne:FZC33_18180 or sbh:SBI_02924 or bja:blr4561 or nen:NCHU2750_06930 or vsa:VSAL_I1534 or pau:PA14_19140 or ful:C4N20_13790 or vfi:VF_1270

2. Shikimate:Pyrroloquinoline-Quinone 3-Oxidoreductase, EC 1.1.5.8, 1.1.99.25
   Pyrroloquinoline-quinone + Shikimate → PQQH2 + 3-Dehydroshikimate  (cytosol)
   Genes: echg:FY206_12100

3. 3-DEHYDROQUINATE-DEHYDRATASE-RXN, EC 4.2.1.10
   5-Dehydroquinate ⇌ H2O + 3-Dehydroshikimate  (cytosol)
   Genes: echg:FY206_22155 or puv:PUV_21100

4. Shikimate 5-Dehydrogenase, EC 1.1.1.25, 1.1.1.282
   NADP + Shikimate ⇌ NADPH + H+ + 3-Dehydroshikimate  (cytosol)
   Genes: puv:PUV_21100 or ptp:RCA23_c30470 or echg:FY206_22290

5. Quinate:Pyrroloquinoline-Quinone 3-Oxidoreductase, EC 1.1.5.8, 1.1.99.25
   Quinate + Pyrroloquinoline-quinone → 5-Dehydroquinate + PQQH2  (cytosol)
   Genes: echg:FY206_12100

6. ATP:shikimate 3-phosphotransferase, EC 2.7.1.71
   ATP + Shikimate ⇌ 3-phosphoshikimate + ADP + H+  (cytosol)
   Genes: echg:FY206_06025 or enl:A3UG_21125

7. 3-Phosphoshikimate 1-Carboxyvinyltransferase, EC 2.5.1.19
   Phosphoenolpyruvate + 3-phosphoshikimate → Phosphate + 5-O--1-Carboxyvinyl-3-phosphoshikimate  (cytosol)
   Genes: echg:FY206_08800

8. Chorismate Synthase, EC 4.2.3.5
   5-O--1-Carboxyvinyl-3-phosphoshikimate → Chorismate + Phosphate  (cytosol)
   Genes: clap:NCTC11466_01257 or echg:FY206_17390 or brv:CFK39_00005

9. ANS, EC 4.1.3.27
   L-Glutamine + Chorismate → Anthranilate + Pyruvate + L-Glutamate + H+  (cytosol)
   Genes: echg:FY206_13785 or echg:FY206_13790

10. ANPRT, EC 2.4.2.18
   Anthranilate + PRPP → N-5-phosphoribosyl-anthranilate + PPi + H+  (cytosol)
   Genes: reh:H16_A0356 or echg:FY206_13790 or daa:AKL17_1428

11. Pra Isomerase, EC 5.3.1.24
   N-5-phosphoribosyl-anthranilate ⇌ 1-(2-carboxyphenylamino)-1-deoxyribulose 5-phosphate  (cytosol)
   Genes: echg:FY206_13795

12. 1-(2-Carboxyphenylamino)-1-deoxy-D-ribulose-5-phosphate, EC 4.1.1.48
   1-(2-carboxyphenylamino)-1-deoxyribulose 5-phosphate + H+ → H2O + CO2 + Indoleglycerol phosphate  (cytosol)
   Genes: echg:FY206_13795

13. (1S,2R)-1-C-(Indol-3-Yl)Glycerol 3-Phosphate D-Glyceraldehyde-3-Phosphate-Lyase, EC 4.1.2.8, 4.2.1.20
   Indoleglycerol phosphate ⇌ indol + Glyceraldehyde3-phosphate  (cytosol)
   Genes: echg:FY206_13805 or echg:FY206_13800

14. L-Serine hydro-lyase (adding indoleglycerol-phosphate), EC 4.2.1.122, 4.2.1.20
   L-Serine + indol → L-Tryptophan + H2O  (cytosol)
   Genes: echg:FY206_13805 or echg:FY206_13800

15. Chorismate Pyruvate-Lyase (Amino-Accepting; Anthranilate-Forming), EC 4.1.3.27
   NH3 + Chorismate → H2O + Pyruvate + H+ + Anthranilate  (cytosol)
   Genes: echg:FY206_13785 or echg:FY206_13790

16. Chorismate Mutase, EC 5.4.99.5
   Chorismate → Prephenate  (cytosol)
   Genes: echg:FY206_18595 or echg:FY206_18605

17. Prephenate Dehydratase, EC 4.2.1.51, 4.2.1.91
   Prephenate + H+ → Phenylpyruvate + H2O + CO2  (cytosol)
   Genes: pla:Plav_0286 or peg:E5R92_00700 or rhz:RHPLAN_60260 or bra:BRADO3810 or echg:FY206_18595 or lne:FZC33_18180 or sbh:SBI_02924 or bja:blr4561 or nen:NCHU2750_06930 or vsa:VSAL_I1534 or pau:PA14_19140 or ful:C4N20_13790 or vfi:VF_1270

18. Prephenate Dehydrogenase, EC 1.3.1.12
   NAD + Prephenate → NADH + CO2 + p-hydroxyphenylpyruvate  (cytosol)
   Genes: echg:FY206_18605

19. L-arogenate:2-oxoglutarate aminotransferase, EC 2.6.1.57, 2.6.1.78
   Oxaloacetate + Pretyrosine ⇌ L-Aspartate + Prephenate  (cytosol)
   Genes: echg:FY206_01620

20. 2-amino-3,7-dideoxy-D-threo-hept-6-ulosonate synthase, EC 2.2.1.-, 2.2.1.10, 4.1.2.-
   6-deoxy-5-ketofructose 1-phosphate + L-Aspartate4-semialdehyde ⇌ Hydroxypyruvaldehyde phosphate + 2-Amino-3,7-dideoxy-D-threo-hept-6-ulosonic acid  (cytosol)
   Genes: dov:DSCO28_33870

21. Dahpsyn-Rxn.N, EC 2.5.1.54, 4.1.2.15
   H2O + Phosphoenolpyruvate + D-Erythrose4-phosphate → DAHP + Phosphate  (cytosol)
   Genes: echg:FY206_07800 or echg:FY206_10650 or echg:FY206_18610

22. 3-Dehydroquinate-Synthase-Rxn.D, EC 4.2.3.4
   DAHP → Phosphate + 5-Dehydroquinate  (cytosol)
   Genes: echg:FY206_22730

Subsystem: Phenylalanine, tyrosine and tryptophan biosynthesis